tRNA modification in Parabacteroides distasonis ATCC 8503

Genome GCF_000012845.1 (Bacteroidota); 37 of 67 orthologous groups present.

- DusA, tRNA-dihydrouridine synthase (COG0042; EC 1.3.1.91): BDI_RS02635 (WP_005855693.1, 310 aa), BDI_RS15920 (WP_011967190.1, 329 aa)
- MiaA, tRNA A37 N6-isopentenylltransferase MiaA (COG0324; EC 2.5.1.75): BDI_RS01430 (WP_005861832.1, 307 aa), BDI_RS10560 (WP_011966695.1, 299 aa)
- MiaB, tRNA A37 methylthiotransferase MiaB (COG0621; EC 2.8.4.3): BDI_RS00230 (WP_011965870.1, 444 aa), BDI_RS04730 (WP_011966255.1, 432 aa), BDI_RS12075 (WP_005853885.1, 457 aa)
- TsaB, tRNA A37 threonylcarbamoyladenosine modification protein TsaB (COG1214): BDI_RS00785 (WP_011965913.1, 238 aa)
- TsaC, tRNA A37 threonylcarbamoyladenosine synthetase subunit TsaC/SUA5/YrdC (COG0009; EC 2.7.7.87): BDI_RS08735 (WP_008779520.1, 186 aa), BDI_RS16895 (WP_005859734.1, 200 aa)
- TsaD, tRNA A37 threonylcarbamoyltransferase TsaD (COG0533; EC 2.3.1.234): BDI_RS02645 (WP_008780953.1, 339 aa)
- TsaE, tRNA A37 threonylcarbamoyladenosine biosynthesis protein TsaE (COG0802): BDI_RS16695 (WP_005859815.1, 139 aa)
- TcdA, tRNA A37 threonylcarbamoyladenosine dehydratase (COG1179): BDI_RS14395 (WP_011967048.1, 238 aa)
- Trm11, tRNA G10 N-methylase Trm11 (COG1041; EC 2.1.1.214): BDI_RS13555 (WP_011966951.1, 414 aa)
- TrmB, tRNA G46 N7-methylase TrmB (COG0220; EC 2.1.1.33): BDI_RS18250 (WP_012056121.1, 252 aa)
- TrmD, tRNA G37 N-methylase TrmD (COG0336; EC 2.1.1.228): BDI_RS06175 (WP_008772076.1, 224 aa)
- MnmA, tRNA U34 2-thiouridine synthase MnmA/TrmU, contains the PP-loop ATPase domain (COG0482; EC 2.8.1.13): BDI_RS18900 (WP_005858803.1, 358 aa)
- MnmC, tRNA U34 5-methylaminomethyl-2-thiouridine-forming methyltransferase MnmC (COG4121; EC 2.1.1.61): BDI_RS17400 (WP_011967339.1, 220 aa)
- MnmE, tRNA U34 5-carboxymethylaminomethyl modifying GTPase MnmE/TrmE (COG0486): BDI_RS10615 (WP_011966701.1, 461 aa)
- MnmG, tRNA U34 5-carboxymethylaminomethyl modifying enzyme MnmG/GidA (COG0445): BDI_RS14805 (WP_005860446.1, 625 aa)
- PcnB, tRNA nucleotidyltransferase/poly(A) polymerase (COG0617; EC 2.7.7.72): BDI_RS10265 (WP_005854484.1, 476 aa)
- QueA, S-adenosylmethionine:tRNA-ribosyltransferase-isomerase (queuine synthetase) (COG0809; EC 2.4.99.17): BDI_RS12025 (WP_005853911.1, 349 aa), BDI_RS18805 (WP_012056162.1, 404 aa)
- QueC, 7-cyano-7-deazaguanine synthase (queuosine biosynthesis) (COG0603; EC 6.3.4.20): BDI_RS19595 (WP_005858432.1, 224 aa)
- QueD, 6-pyruvoyl-tetrahydropterin synthase (COG0720; EC 4.1.2.50): BDI_RS06500 (WP_005856525.1, 110 aa)
- QueE, 7-carboxy-7-deazaguanine synthase NrdG/QueE (COG0602; EC:4.3.99.3): BDI_RS06505 (WP_011966388.1, 181 aa), BDI_RS17010 (WP_008772872.1, 166 aa)
- QueFC, NADPH-dependent 7-cyano-7-deazaguanine reductase QueF, C-terminal domain (COG0780; EC 1.7.1.13): BDI_RS19600 (WP_005858434.1, 154 aa)
- QueG, Epoxyqueuosine reductase QueG (queuosine biosynthesis) (COG1600; EC 1.17.99.6): BDI_RS15370 (WP_005860261.1, 305 aa)
- SpoU, tRNA G18 (ribose-2'-O)-methylase SpoU (COG0566; EC 2.1.1.34): BDI_RS02240 (WP_005855539.1, 255 aa), BDI_RS03505 (WP_008778406.1, 248 aa), BDI_RS15050 (WP_005860365.1, 176 aa)
- TadA, tRNA(Arg) A34 adenosine deaminase TadA (COG0590; EC 3.5.4.33): BDI_RS12825 (WP_008780688.1, 146 aa)
- RluF, tRNA(Tyr)-35 pseudouridylate synthase RluF (COG1187): BDI_RS18630 (WP_005858934.1, 495 aa), BDI_RS19825 (WP_008780964.1, 189 aa)
- Tgt, Queuine/archaeosine tRNA-ribosyltransferase (COG0343; EC 2.4.2.29): BDI_RS03825 (WP_005857473.1, 376 aa)
- TilS, tRNA(Ile)-lysidine synthase TilS/MesJ or tRNA-C32 2-thiocytidine synthase TtcA (COG0037; EC 6.3.4.19;EC 2.8.1.-): BDI_RS06990 (WP_005856304.1, 438 aa), BDI_RS10570 (WP_005854364.1, 248 aa)
- Trm4, tRNA-C34 or C48 C5-methylase Trm4/Trm9 (COG0144; EC:2.1.1.229;EC 2.1.1.-): BDI_RS10925 (WP_011966748.1, 465 aa)
- TrmA, tRNA/tmRNA/rRNA uracil-C5-methylase, TrmA/RlmC/RlmD family (COG2265; EC 2.1.1.35;EC 2.1.1.189;EC 2.1.1.190): BDI_RS05165 (WP_005857064.1, 470 aa), BDI_RS07230 (WP_011966462.1, 395 aa)
- Dcm, tRNA-C38 C5-methylase DNMT2/TRDMT1 (COG0270; EC 2.1.1.204): BDI_RS14980 (WP_009016533.1, 425 aa), BDI_RS20120 (WP_011966199.1, 427 aa)
- TapT, tRNA-U47 aminocarboxypropyltransferase TapT (COG1187; EC:2.5.1.25): BDI_RS18630 (WP_005858934.1, 495 aa), BDI_RS19825 (WP_008780964.1, 189 aa)
- TrmN6, tRNA1(Val) A37 N6-methylase TrmN6 (COG4123; EC 2.1.1.223): BDI_RS09380 (WP_036612898.1, 237 aa)
- TrmR, tRNA 5-hydroxyU34 O-methylase TrmR/YrrM (COG4122; EC 2.1.1.-): BDI_RS16490 (WP_005859885.1, 211 aa), BDI_RS16615 (WP_005863261.1, 263 aa)
- Trm14, tRNA-G6 N2-methylase Trm14 (COG0116; EC 2.1.1.256): BDI_RS15445 (WP_011967139.1, 516 aa)
- TruA, tRNA-U38,U39,U40 pseudouridine synthase TruA (COG0101; EC 5.4.99.12): BDI_RS09690 (WP_009275803.1, 252 aa)
- TruB, tRNA-U55 pseudouridine synthase TruB (COG0130; EC 5.4.99.25): BDI_RS12030 (WP_011966838.1, 235 aa)
- Tyw1, Wyosine [tRNA(Phe)-imidazoG37] synthetase (COG0731; EC 4.1.3.44): BDI_RS15075 (WP_008778938.1, 259 aa)
Not found in this genome: MiaE (COG4445), Bud32 (COG3642), Pcc1 (COG2892), CCA1 (COG1746), Cgi121 (COG1617), Gcd14 (COG2519), Pus10 (COG1258), SEN2 (COG1676), SelU (COG2603), Tan1 (COG1818), Thg1 (COG4021), TiaS (COG1571), TmcA (COG1444), TmcAL (COG1323), Trl1 (COG5324), Trm5 (COG2520), Trm7 (COG0293), TrmFO (COG1206), TrmJ (COG0565), CmoB (COG0500), CmoM (COG2227), TrmK (COG2384), TrmL (COG0219), TrmO (COG1720), TrmY (COG1901), Trm1 (COG1867), Trm10 (COG2419), TruD (COG0585), Tyw3 (COG1590),  (COG2117)
